Glycine cleavage in Frateuria aurantia DSM 6220

Genome GCF_000242255.2 (Gammaproteobacteria); 5 of 5 orthologous groups present.

- GcvP1, Glycine cleavage system protein P (pyridoxal-binding), N-terminal domain (COG0403; EC 1.4.4.2): FRAAU_RS13855 (WP_014404142.1, 449 aa)
  N(6)-[(R)-lipoyl]-L-lysyl-[glycine-cleavage complex H protein] + glycine + H(+) = N(6)-[(R)-S(8)-aminomethyldihydrolipoyl]-L-lysyl-[glycine-cleavage complex H protein] + CO2
- GcvP2, Glycine cleavage system protein P (pyridoxal-binding), C-terminal domain (COG1003; EC 1.4.4.2): FRAAU_RS07580 (WP_014402955.1, 488 aa)
  N(6)-[(R)-lipoyl]-L-lysyl-[glycine-cleavage complex H protein] + glycine + H(+) = N(6)-[(R)-S(8)-aminomethyldihydrolipoyl]-L-lysyl-[glycine-cleavage complex H protein] + CO2
- GcvT, Glycine cleavage system protein T (aminomethyltransferase) (COG0404; EC 2.1.2.10): FRAAU_RS13865 (WP_014404144.1, 366 aa)
  N(6)-[(R)-S(8)-aminomethyldihydrolipoyl]-L-lysyl-[protein] + (6S)-5,6,7,8-tetrahydrofolate = N(6)-[(R)-dihydrolipoyl]-L-lysyl-[protein] + (6R)-5,10-methylene-5,6,7,8-tetrahydrofolate + NH4(+)
- GcvH, Glycine cleavage system protein H (lipoate-binding) (COG0509): FRAAU_RS13860 (WP_014404143.1, 131 aa)
- Lpd, Dihydrolipoyl dehydrogenase (COG1249; EC 1.8.1.4): FRAAU_RS08070 (WP_014403053.1, 450 aa), FRAAU_RS08255 (WP_014403090.1, 474 aa), FRAAU_RS12800 (WP_014403934.1, 465 aa), FRAAU_RS13285 (WP_014404030.1, 585 aa)
  N(6)-[(R)-dihydrolipoyl]-L-lysyl-[protein] + NAD(+) = N(6)-[(R)-lipoyl]-L-lysyl-[protein] + NADH + H(+)
